Glutamate biosynthesis IV

Organism: Oryza meyeriana var. granulata
Source: Plant Reactome R-OGR-1119535; GO: L-glutamate biosynthetic process (GO:0097054)

Inferred computationally, by protein orthology, from the curated rice pathway; names of forms and residue numbers follow that pathway's proteins.

Part of: Amino acid biosynthesis

Steps:

Reaction 1: glutamate synthesis (NADH dependent) plastidic
NADH + H+ + L-Gln + 2OG => NAD+ + 2 L-Glu
Compartment: plastid stroma
Enzyme or catalyst: glutamate synthase (NADH), glutamate synthase (NADH) activity (EC 1.4.1.14)
Where:
  L-Gln = L-glutamine zwitterion
  2OG = 2-oxoglutarate(2-)
  L-Glu = L-glutamate(1-)
  glutamate synthase (NADH) = any of Homologues of glutamate synthase 1 (NADH) (LOC_OS01G48960), Homologues of glutamate synthase 2 (NADH) (LOC_Os05g48200)
  Homologues of glutamate synthase 1 (NADH) (LOC_OS01G48960) = any of GrLcomp109664_c0_seq8, GrLcomp109664_c0_seq11, GrLcomp109616_c0_seq7, GrLcomp109616_c0_seq1, GrLcomp109664_c0_seq6, GrLcomp109616_c0_seq6, GrLcomp109616_c0_seq10, GrLcomp109616_c0_seq2, GrLcomp109664_c0_seq9, GrLcomp109664_c0_seq1, GrLcomp109616_c0_seq13, GrLcomp109616_c0_seq11, GrLcomp109616_c0_seq5, GrLcomp109664_c0_seq13, GrLcomp109664_c0_seq14, GrLcomp109664_c0_seq10, GrLcomp109664_c0_seq2, GrLcomp109616_c0_seq3, GrLcomp109664_c0_seq7, GrLcomp109616_c0_seq8, GrLcomp109664_c0_seq12, GrLcomp109664_c0_seq3, GrLcomp109664_c0_seq4, GrLcomp109616_c0_seq4, GrLcomp109664_c0_seq5, GrLcomp109616_c0_seq12, GrLcomp109616_c0_seq9
  Homologues of glutamate synthase 2 (NADH) (LOC_Os05g48200) = any of GrLcomp109664_c0_seq8, GrLcomp109664_c0_seq11, GrLcomp109616_c0_seq7, GrLcomp109616_c0_seq1, GrLcomp109664_c0_seq6, GrLcomp109616_c0_seq6, GrLcomp109616_c0_seq10, GrLcomp109616_c0_seq2, GrLcomp109664_c0_seq9, GrLcomp109664_c0_seq1, GrLcomp109616_c0_seq13, GrLcomp109616_c0_seq11, GrLcomp109616_c0_seq5, GrLcomp109664_c0_seq13, GrLcomp109664_c0_seq14, GrLcomp109664_c0_seq10, GrLcomp109664_c0_seq2, GrLcomp109616_c0_seq3, GrLcomp109664_c0_seq7, GrLcomp109616_c0_seq8, GrLcomp109664_c0_seq12, GrLcomp109664_c0_seq3, GrLcomp109664_c0_seq4, GrLcomp109616_c0_seq4, GrLcomp109664_c0_seq5, GrLcomp109616_c0_seq12, GrLcomp109616_c0_seq9
Follows, from another pathway: Formation of L-Gln from L-Glu in cytosol (in Glutamine biosynthesis I)

Members (27): GrLcomp109616_c0_seq1, GrLcomp109616_c0_seq10, GrLcomp109616_c0_seq11, GrLcomp109616_c0_seq12, GrLcomp109616_c0_seq13, GrLcomp109616_c0_seq2, GrLcomp109616_c0_seq3, GrLcomp109616_c0_seq4, GrLcomp109616_c0_seq5, GrLcomp109616_c0_seq6, GrLcomp109616_c0_seq7, GrLcomp109616_c0_seq8, GrLcomp109616_c0_seq9, GrLcomp109664_c0_seq1, GrLcomp109664_c0_seq10, GrLcomp109664_c0_seq11, GrLcomp109664_c0_seq12, GrLcomp109664_c0_seq13, GrLcomp109664_c0_seq14, GrLcomp109664_c0_seq2, GrLcomp109664_c0_seq3, GrLcomp109664_c0_seq4, GrLcomp109664_c0_seq5, GrLcomp109664_c0_seq6, GrLcomp109664_c0_seq7, GrLcomp109664_c0_seq8, GrLcomp109664_c0_seq9